Thiamine diphosphate biosynthesis in Vagococcus teuberi

Class: Cofactor biosynthesis. Proteins placed by automatic annotation (unreviewed entries).

Sub-pathway: 4-methyl-5-(2-phosphoethyl)-thiazole from 5-(2-hydroxyethyl)-4-methylthiazole
Step 1 of 1: hydroxyethylthiazole kinase (EC 2.7.1.50). Genes: thiM (BHY08_09545, A0A1J0A7X0)
  5-(2-hydroxyethyl)-4-methylthiazole + ATP = 4-methyl-5-(2-phosphooxyethyl)-thiazole + ADP + H(+) [RHEA:24212]

Sub-pathway: thiamine phosphate from 4-amino-2-methyl-5-diphosphomethylpyrimidine and 4-methyl-5-(2-phosphoethyl)-thiazole
Step 1 of 1: thiamine phosphate synthase (EC 2.5.1.3). Genes: thiE (BHY08_09540, A0A1J0A7V4)
  4-methyl-5-(2-phosphooxyethyl)-thiazole + 4-amino-2-methyl-5-(diphosphooxymethyl)pyrimidine + H(+) = thiamine phosphate + diphosphate [RHEA:22328]
  2-(2-carboxy-4-methylthiazol-5-yl)ethyl phosphate + 4-amino-2-methyl-5-(diphosphooxymethyl)pyrimidine + 2 H(+) = thiamine phosphate + CO2 + diphosphate [RHEA:47848]
  2-[(2R,5Z)-2-carboxy-4-methylthiazol-5(2H)-ylidene]ethyl phosphate + 4-amino-2-methyl-5-(diphosphooxymethyl)pyrimidine + 2 H(+) = thiamine phosphate + CO2 + diphosphate [RHEA:47844]

Not placed at a step:
Member: tRNA uracil 4-sulfurtransferase (EC 2.8.1.4). Genes: thiI (BHY08_07930, A0A1J0A738)
  [ThiI sulfur-carrier protein]-S-sulfanyl-L-cysteine + a uridine in tRNA + 2 reduced [2Fe-2S]-[ferredoxin] + ATP + H(+) = [ThiI sulfur-carrier protein]-L-cysteine + a 4-thiouridine in tRNA + 2 oxidized [2Fe-2S]-[ferredoxin] + AMP + diphosphate [RHEA:24176]
  [ThiS sulfur-carrier protein]-C-terminal Gly-Gly-AMP + S-sulfanyl-L-cysteinyl-[cysteine desulfurase] + AH2 = [ThiS sulfur-carrier protein]-C-terminal-Gly-aminoethanethioate + L-cysteinyl-[cysteine desulfurase] + A + AMP + 2 H(+) [RHEA:43340]
Member: aminopyrimidine aminohydrolase (EC 3.5.99.2). Genes: BHY08_09555 (A0A1J0A801)
  4-amino-5-aminomethyl-2-methylpyrimidine + H2O = 4-amino-5-hydroxymethyl-2-methylpyrimidine + NH4(+) [RHEA:31799]
  thiamine + H2O = 5-(2-hydroxyethyl)-4-methylthiazole + 4-amino-5-hydroxymethyl-2-methylpyrimidine + H(+) [RHEA:17509]
